Organism: Paraclostridium bifermentans DSM 14991, genome GCF_019916025.1 (Clostridia); 33 of 33 orthologous groups of one pathway present.

- RplA, Ribosomal protein L1 (COG0081): KXZ80_RS00530 (WP_021431492.1, 232 aa)
- RplB, Ribosomal protein L2 (COG0090): KXZ80_RS00595 (WP_021431506.1, 276 aa)
- RplC, Ribosomal protein L3 (COG0087): KXZ80_RS00580 (WP_021431503.1, 209 aa)
- RplD, Ribosomal protein L4 (COG0088): KXZ80_RS00585 (WP_021431504.1, 207 aa)
- RplE, Ribosomal protein L5 (COG0094): KXZ80_RS00640 (WP_021431508.1, 180 aa)
- RplF, Ribosomal protein L6P/L9E (COG0097): KXZ80_RS00655 (WP_021431511.1, 180 aa)
- RplI, Ribosomal protein L9 (COG0359): KXZ80_RS15945 (WP_021428061.1, 149 aa)
- RplJ, Ribosomal protein L10 (COG0244): KXZ80_RS00535 (WP_021431493.1, 167 aa)
- RplK, Ribosomal protein L11 (COG0080): KXZ80_RS00525 (WP_021121982.1, 141 aa)
- RplL, Ribosomal protein L7/L12 (COG0222): KXZ80_RS00540 (WP_021431494.1, 120 aa)
- RplM, Ribosomal protein L13 (COG0102): KXZ80_RS00755 (WP_021431516.1, 143 aa)
- RplN, Ribosomal protein L14 (COG0093): KXZ80_RS00630 (WP_021122016.1, 122 aa)
- RplO, Ribosomal protein L15 (COG0200): KXZ80_RS00675 (WP_021428219.1, 147 aa)
- RplP, Ribosomal protein L16/L10AE (COG0197): KXZ80_RS00615 (WP_021428207.1, 143 aa)
- RplQ, Ribosomal protein L17 (COG0203): KXZ80_RS00730 (WP_021122040.1, 113 aa)
- RplR, Ribosomal protein L18 (COG0256): KXZ80_RS00660 (WP_021428220.1, 122 aa)
- RplS, Ribosomal protein L19 (COG0335): KXZ80_RS12425 (WP_021433783.1, 114 aa)
- RplT, Ribosomal protein L20 (COG0292): KXZ80_RS14050 (WP_021431715.1, 118 aa)
- RplU, Ribosomal protein L21 (COG0261): KXZ80_RS03190 (WP_021428602.1, 103 aa)
- RplV, Ribosomal protein L22 (COG0091): KXZ80_RS00605 (WP_021428211.1, 111 aa)
- RplW, Ribosomal protein L23 (COG0089): KXZ80_RS00590 (WP_319023677.1, 97 aa)
- RplX, Ribosomal protein L24 (COG0198): KXZ80_RS00635 (WP_021428210.1, 101 aa)
- RplY, Ribosomal protein L25 (general stress protein Ctc) (COG1825): KXZ80_RS01980 (WP_021434068.1, 188 aa), KXZ80_RS14725 (WP_021431630.1, 90 aa)
- RpmA, Ribosomal protein L27 (COG0211): KXZ80_RS03200 (WP_021428632.1, 94 aa)
- RpmB, Ribosomal protein L28 (COG0227): KXZ80_RS12825 (WP_021122933.1, 62 aa)
- RpmC, Ribosomal protein L29 (COG0255): KXZ80_RS00620 (WP_021122014.1, 67 aa)
- RpmD, Ribosomal protein L30/L7E (COG1841): KXZ80_RS00670 (WP_021127557.1, 61 aa)
- RpmE, Ribosomal protein L31 (COG0254): KXZ80_RS01135 (WP_025161269.1, 66 aa)
- RpmF, Ribosomal protein L32 (COG0333): KXZ80_RS12770 (WP_021430121.1, 58 aa)
- RpmG, Ribosomal protein L33 (COG0267): KXZ80_RS00510 (WP_021121979.1, 49 aa)
- RpmH, Ribosomal protein L34 (COG0230): KXZ80_RS16065 (WP_021127392.1, 44 aa)
- RpmI, Ribosomal protein L35 (COG0291): KXZ80_RS14055 (WP_021428430.1, 65 aa)
- RpmJ, Ribosomal protein L36 (COG0257): KXZ80_RS00705 (WP_021122033.1, 37 aa)

Pathway or system: Ribosome 50S subunit.
